One subsystem of Gut microbiome atlas model msp_0290, a genome-scale metabolic model of Anaeromassilibacillus sp. Marseille-P3876 (metagenomic species pangenome msp_0290): 9 reactions.
The model file names no subsystems; reactions are grouped by the subsystem or pathway that their identifiers have in BiGG, VMH, KEGG or MetaCyc, so a group may be only a fragment of its pathway.

1. butyraldehyde:NAD+ oxidoreductase (CoA-acetylating), EC 1.2.1.10, 1.2.1.57
   NAD + CoA + Butanal → NADH + H+ + Butyryl-CoA  (cytosol)

2. Butanoyl-CoA:orthophosphate butanoyltransferase, EC 2.3.1.19
   Phosphate + H+ + Butyryl-CoA ⇌ CoA + Butanoylphosphate  (cytosol)

3. 4-Hydroxybutanoate:NAD+ oxidoreductase, EC 1.1.1.61
   NADH + H+ + 4-Oxobutanoate → NAD + 4-Hydroxybutanoate  (cytosol)

4. acetyl-CoA: 4-hydroxybutanoate CoA transferase, EC 2.8.3.-
   Acetyl-CoA + 4-Hydroxybutanoate ⇌ Acetate + 4-Hydroxybutyryl-CoA  (cytosol)

5. 4-hydroxybutyryl-CoA dehydratase, EC 4.2.1.120
   4-Hydroxybutyryl-CoA ⇌ H2O + 3-Butenoyl-CoA  (cytosol)

6. Vinylacetyl-CoA delta3-delta2-isomerase, EC 5.3.3.3
   3-Butenoyl-CoA ⇌ Crotonyl-CoA  (cytosol)

7. Acetoin:NAD+ oxidoreductase, EC 1.1.1.5, 1.1.1.4
   NADH + H+ + DTYL → NAD + ACTN  (cytosol)

8. (S,S)-Butane-2,3-diol:NAD+ oxidoreductase, EC 1.1.1.76
   NADH + H+ + ACTN → NAD + (S,S)-2,3-Butanediol  (cytosol)

9. 3-Butyn-1-al:NAD+ oxidoreductase, EC 1.2.1.3
   H2O + NAD + 3-Butyn-1-al → NADH + 2 H+ + 3-Butynoate  (cytosol)

Subsystem: Butanoate metabolism